Purine and Pyrimidine Biosynthesis in Xanthomonas fragariae
Subsystem of EMBL GEMs Xanthomonas fragariae, a genome-scale metabolic model of Xanthomonas fragariae. It holds 23 reactions and 20 genes.
The model file names no subsystems; reactions are grouped by the subsystem or pathway that their identifiers have in BiGG, VMH, KEGG or MetaCyc, so a group may be only a fragment of its pathway.

1. Adenylosuccinate synthase (ADSS), EC 6.3.4.4
   L-Aspartate + GTP + IMP -> N6-(1,2-Dicarboxyethyl)-AMP + GDP + 2 H+ + Phosphate  (cytosol)
   Genes: PD885_RS05715 [WP_002814269_1]

2. Adenylsuccinate lyase (ADSL1r), EC 4.3.2.2
   N6-(1,2-Dicarboxyethyl)-AMP <-> AMP + Fumarate  (cytosol)
   Genes: WP_002804387.1

3. Adenylosuccinate lyase (ADSL2r), EC 4.3.2.2
   (S)-2-[5-Amino-1-(5-phospho-D-ribosyl)imidazole-4-carboxamido]succinate <-> 5-Amino-1-(5-Phospho-D-ribosyl)imidazole-4-carboxamide + Fumarate  (cytosol)
   Genes: WP_002804387.1

4. Phosphoribosylaminoimidazolecarboxamide formyltransferase (AICART), EC 2.1.2.3
   10-Formyltetrahydrofolate + 5-Amino-1-(5-Phospho-D-ribosyl)imidazole-4-carboxamide <-> 5-Formamido-1-(5-phospho-D-ribosyl)imidazole-4-carboxamide + 5,6,7,8-Tetrahydrofolate  (cytosol)
   Genes: WP_002804986.1

5. IMP cyclohydrolase (IMPC), EC 3.5.4.10
   H2O + IMP <-> 5-Formamido-1-(5-phospho-D-ribosyl)imidazole-4-carboxamide  (cytosol)
   Genes: WP_002804986.1

6. Phosphoribosylglycinamide formyltransferase (GARFT), EC 2.1.2.2
   10-Formyltetrahydrofolate + N1-(5-Phospho-D-ribosyl)glycinamide <-> N2-Formyl-N1-(5-phospho-D-ribosyl)glycinamide + H+ + 5,6,7,8-Tetrahydrofolate  (cytosol)
   Genes: WP_002802113.1

7. Phosphoribosylformylglycinamidine synthase (PRFGS), EC 6.3.5.3
   ATP + N2-Formyl-N1-(5-phospho-D-ribosyl)glycinamide + L-Glutamine + H2O -> ADP + 2-(Formamido)-N1-(5-phospho-D-ribosyl)acetamidine + L-Glutamate + H+ + Phosphate  (cytosol)
   Genes: purL [WP_002811984_1]

8. Phosphoribosylaminoimidazole synthase (PRAIS), EC 6.3.3.1
   ATP + 2-(Formamido)-N1-(5-phospho-D-ribosyl)acetamidine -> ADP + 5-amino-1-(5-phospho-D-ribosyl)imidazole + 2 H+ + Phosphate  (cytosol)
   Genes: purM [WP_082244169_1]

9. Aspartate carbamoyltransferase (ASPCT), EC 2.1.3.2
   L-Aspartate + Carbamoyl phosphate -> N-Carbamoyl-L-aspartate + H+ + Phosphate  (cytosol)
   Genes: PD885_RS06125 [WP_002802051_1]

10. Dihydroorotase (DHORTS), EC 3.5.2.3
   (S)-Dihydroorotate + H2O <-> N-Carbamoyl-L-aspartate + H+  (cytosol)
   Genes: PD885_RS12535 [WP_002802352_1]

11. CTP synthase (glutamine) (CTPS2), EC 6.3.4.2
   ATP + L-Glutamine + H2O + UTP -> ADP + CTP + L-Glutamate + 2 H+ + Phosphate  (cytosol)
   Genes: pyrG [WP_002808116_1]

12. Dihydoorotic acid dehydrogenase (quinone8) (DHORD2)
   (S)-Dihydroorotate + Ubiquinone-8 -> Orotate + Ubiquinol-8  (cytosol)
   Genes: PD885_RS11255 [WP_002813676_1]

13. Orotate phosphoribosyltransferase (ORPT), EC 2.4.2.10
   Orotidine 5'-phosphate + Diphosphate <-> Orotate + 5-Phospho-alpha-D-ribose 1-diphosphate  (cytosol)
   Genes: pyrE [WP_002808426_1]

14. Glutamine phosphoribosyldiphosphate amidotransferase (GLUPRT), EC 2.4.2.14
   L-Glutamine + H2O + 5-Phospho-alpha-D-ribose 1-diphosphate -> L-Glutamate + Diphosphate + 5-Phospho-beta-D-ribosylamine  (cytosol)
   Genes: purF [WP_002806604_1]

15. Phosphoribosylglycinamide synthase (PRAGSr), EC 6.3.4.13
   ATP + Glycine + 5-Phospho-beta-D-ribosylamine <-> ADP + N1-(5-Phospho-D-ribosyl)glycinamide + H+ + Phosphate  (cytosol)
   Genes: purD [WP_002804987_1]

16. GAR transformylase-T (GART), EC 2.1.2.-
   ATP + Formate + N1-(5-Phospho-D-ribosyl)glycinamide -> ADP + N2-Formyl-N1-(5-phospho-D-ribosyl)glycinamide + H+ + Phosphate  (cytosol)
   Genes: purT [WP_002807827_1]

17. Dihydroorotic acid (menaquinone-8) (DHORD5)
   (S)-Dihydroorotate + Menaquinone 8 -> Menaquinol 8 + Orotate  (cytosol)
   Genes: PD885_RS11255 [WP_002813676_1]

18. Dihydoorotic acid dehydrogenase  irreversible (DHORDi), EC 1.3.99.11
   (S)-Dihydroorotate + O2 -> Hydrogen peroxide + Orotate  (cytosol)
   Genes: PD885_RS11255 [WP_002813676_1]

19. IMP dehydrogenase (IMPD), EC 1.1.1.205
   H2O + IMP + Nicotinamide adenine dinucleotide -> H+ + Nicotinamide adenine dinucleotide - reduced + Xanthosine 5'-phosphate  (cytosol)
   Genes: guaB [WP_002805758_1] or WP_002811259.1

20. GMP synthase (GMPS), EC 6.3.5.2
   ATP + Ammonium + Xanthosine 5'-phosphate -> AMP + GMP + 2 H+ + Diphosphate  (cytosol)
   Genes: PD885_RS00555 [WP_002803761_1]

21. GMP synthase (GMPS2), EC 6.3.5.2
   ATP + L-Glutamine + H2O + Xanthosine 5'-phosphate -> AMP + L-Glutamate + GMP + 2 H+ + Diphosphate  (cytosol)
   Genes: PD885_RS00555 [WP_002803761_1] or guaA [WP_002805756_1]

22. Orotidine-5'-phosphate decarboxylase (OMPDC), EC 4.1.1.23
   H+ + Orotidine 5'-phosphate -> CO2 + UMP  (cytosol)
   Genes: pyrF [WP_002803596_1]

23. Phosphoribosylaminoimidazolesuccinocarboxamide synthase (PRASCSi), EC 6.3.2.6
   5-amino-1-(5-phospho-D-ribosyl)imidazole-4-carboxylate + L-Aspartate + ATP -> (S)-2-[5-Amino-1-(5-phospho-D-ribosyl)imidazole-4-carboxamido]succinate + ADP + H+ + Phosphate  (cytosol)
   Genes: PD885_RS01450 [WP_040762623_1]

Genes: WP_002804387.1, PD885_RS05715, WP_002804986.1, PD885_RS06125, pyrG, PD885_RS11255, PD885_RS12535, WP_002802113.1, purT, purF, PD885_RS00555, guaA, guaB, WP_002811259.1, pyrF, pyrE, purD, purM, PD885_RS01450, purL